Methylglyoxal Metabolism in Legionella birminghamensis CDC 1407 AL 14
Subsystem of EMBL GEMs Legionella birminghamensis CDC 1407 AL 14, a genome-scale metabolic model of Legionella birminghamensis CDC 1407 AL 14. It holds 3 reactions and 1 gene.
The model file names no subsystems; reactions are grouped by the subsystem or pathway that their identifiers have in BiGG, VMH, KEGG or MetaCyc, so a group may be only a fragment of its pathway.

reaction | equation | compartment | EC | gene rule | PMID
Hydroxyacylglutathione hydrolase | H2O + (R)-S-Lactoylglutathione => Reduced glutathione + H+ + D-Lactate | cytosol | 3.1.2.6 | WP_058524516.1 | -
Methylglyoxal synthase | Dihydroxyacetone phosphate => Methylglyoxal + Phosphate | cytosol | 4.2.3.3 | none (spontaneous) | -
L-Lactaldehyde:NADP+ 1-oxidoreductase | H+ + Methylglyoxal + NADPH => L-Lactaldehyde + NADP+ | cytosol | 1.2.1.49 | - | -